Organism: Cytospora leucostoma. Proteins placed by automatic annotation (unreviewed entries).

Sub-pathway: phosphatidylglycerol from CDP-diacylglycerol
Step 1 of 2: CDP-diacylglycerol--glycerol-3-phosphate 1-phosphatidyltransferase (EC 2.7.8.5). Genes: VPNG_02577 (A0A423XHP2)
  a CDP-1,2-diacyl-sn-glycerol + sn-glycerol 3-phosphate = a 1,2-diacyl-sn-glycero-3-phospho-(1'-sn-glycero-3'-phosphate) + CMP + H(+) [RHEA:12593]

Pathway: phosphatidylglycerol biosynthesis (phospholipid metabolism) in Cytospora leucostoma.
